L-leucine degradation in Oryzias latipes

Class: Amino-acid degradation. Proteins placed by automatic annotation (unreviewed entries).

Sub-pathway: (S)-3-hydroxy-3-methylglutaryl-CoA from 3-isovaleryl-CoA
Step 1 of 3: isovaleryl-CoA dehydrogenase (EC 1.3.8.4); short-chain acyl-CoA dehydrogenase (EC 1.3.8.1). Genes: ivd (H2ML13)
  3-methylbutanoyl-CoA + oxidized [electron-transfer flavoprotein] + H(+) = 3-methylbut-2-enoyl-CoA + reduced [electron-transfer flavoprotein] [RHEA:12276]
  butanoyl-CoA + oxidized [electron-transfer flavoprotein] + H(+) = (2E)-butenoyl-CoA + reduced [electron-transfer flavoprotein] [RHEA:24004]
  pentanoyl-CoA + oxidized [electron-transfer flavoprotein] + H(+) = (2E)-pentenoyl-CoA + reduced [electron-transfer flavoprotein] [RHEA:43456]
  hexanoyl-CoA + oxidized [electron-transfer flavoprotein] + H(+) = (2E)-hexenoyl-CoA + reduced [electron-transfer flavoprotein] [RHEA:43464]
Step 2 of 3: methylcrotonoyl-CoA carboxylase (EC 6.4.1.4). Genes: mccc2 (H2L867), si:ch211-198n5.11 (H2M9B9)
  3-methylbut-2-enoyl-CoA + hydrogencarbonate + ATP = 3-methyl-(2E)-glutaconyl-CoA + ADP + phosphate + H(+) [RHEA:13589]
